Pathway: Fatty acid degradation - Oppia nitens
KEGG pathway ont00071
Organism: Oppia nitens (Eukaryotes > Animals > other Arthropods > Chelicerates)
The steps and any description are KEGG's general ones. This genome's genes are matched to them by orthology.
Only part of this genome's gene assignments is listed here.
Class: Metabolism > Lipid metabolism

Reactions
  Palmitoyl-CoA => trans-Hexadec-2-enoyl-CoA. Palmitoyl-CoA + FAD <=> trans-Hexadec-2-enoyl-CoA + FADH2 (R01279, EC 1.3.3.6). Catalysed by acyl-CoA oxidase: 128962872.
  Tetradecanoyl-CoA => trans-Tetradec-2-enoyl-CoA. Tetradecanoyl-CoA + FAD <=> trans-Tetradec-2-enoyl-CoA + FADH2 (R03990, EC 1.3.3.6). Catalysed by acyl-CoA oxidase: 128962872.
  Lauroyl-CoA => 2-trans-Dodecenoyl-CoA. Lauroyl-CoA + FAD <=> 2-trans-Dodecenoyl-CoA + FADH2 (R03857, EC 1.3.3.6). Catalysed by acyl-CoA oxidase: 128962872.
  Decanoyl-CoA => trans-Dec-2-enoyl-CoA. Decanoyl-CoA + FAD <=> trans-Dec-2-enoyl-CoA + FADH2 (R04754, EC 1.3.3.6). Catalysed by acyl-CoA oxidase: 128962872.
  Octanoyl-CoA => trans-Oct-2-enoyl-CoA. Octanoyl-CoA + FAD <=> trans-Oct-2-enoyl-CoA + FADH2 (R03777, EC 1.3.3.6). Catalysed by acyl-CoA oxidase: 128962872.
  Hexanoyl-CoA => trans-Hex-2-enoyl-CoA. Hexanoyl-CoA + FAD <=> trans-Hex-2-enoyl-CoA + FADH2 (R04751, EC 1.3.3.6). Catalysed by acyl-CoA oxidase: 128962872.
  Butanoyl-CoA => Crotonoyl-CoA. Butanoyl-CoA + FAD <=> FADH2 + Crotonoyl-CoA (R01175, EC 1.3.3.6). Catalysed by acyl-CoA oxidase: 128962872.
